Peptidoglycan biosynthesis in Fontibacillus phaseoli

Class: Cell wall biogenesis. Proteins placed by automatic annotation (unreviewed entries).

Member: D-alanine--D-alanine ligase (EC 6.3.2.4). Genes: ddl (DFP94_11383, A0A369B6Q6), ddl (DFP94_1011427, A0A369BQI9)
  2 D-alanine + ATP = D-alanyl-D-alanine + ADP + phosphate + H(+) [RHEA:11224]
Member: UDP-N-acetylmuramate dehydrogenase (EC 1.3.1.98). Genes: murB (DFP94_101414, A0A369BMJ7), murB (DFP94_1011432, A0A369BT18)
  UDP-N-acetyl-alpha-D-muramate + NADP(+) = UDP-N-acetyl-3-O-(1-carboxyvinyl)-alpha-D-glucosamine + NADPH + H(+) [RHEA:12248]
Member: glutamate racemase (EC 5.1.1.3). Genes: murI (DFP94_102194, A0A369BJ72), murI (DFP94_102524, A0A369BMT4)
  L-glutamate = D-glutamate [RHEA:12813]
Member: UDP-N-acetylmuramoyl-L-alanine--D-glutamate ligase (EC 6.3.2.9). Genes: murD (DFP94_101411, A0A369BQE5)
  UDP-N-acetyl-alpha-D-muramoyl-L-alanine + D-glutamate + ATP = UDP-N-acetyl-alpha-D-muramoyl-L-alanyl-D-glutamate + ADP + phosphate + H(+) [RHEA:16429]
Member: UDP-N-acetylglucosamine 1-carboxyvinyltransferase (EC 2.5.1.7). Genes: murA (DFP94_11720, A0A369AYA5), murA (DFP94_105131, A0A369BCQ7), murA (DFP94_101415, A0A369BML9)
  phosphoenolpyruvate + UDP-N-acetyl-alpha-D-glucosamine = UDP-N-acetyl-3-O-(1-carboxyvinyl)-alpha-D-glucosamine + phosphate [RHEA:18681]
Member: UDP-N-acetylmuramate--L-alanine ligase (EC 6.3.2.8). Genes: murC (DFP94_104320, A0A369BEL4)
  UDP-N-acetyl-alpha-D-muramate + L-alanine + ATP = UDP-N-acetyl-alpha-D-muramoyl-L-alanine + ADP + phosphate + H(+) [RHEA:23372]
Member: UDP-N-acetylmuramoyl-L-alanyl-D-glutamate--2,6-diaminopimelate ligase (EC 6.3.2.13). Genes: murE (DFP94_101408, A0A369BMP7)
  UDP-N-acetyl-alpha-D-muramoyl-L-alanyl-D-glutamate + meso-2,6-diaminopimelate + ATP = UDP-N-acetyl-alpha-D-muramoyl-L-alanyl-gamma-D-glutamyl-meso-2,6-diaminopimelate + ADP + phosphate + H(+) [RHEA:23676]
Member: UDP-N-acetylmuramoyl-tripeptide--D-alanyl-D-alanine ligase (EC 6.3.2.10). Genes: murF (DFP94_101409, A0A369BT89)
  D-alanyl-D-alanine + UDP-N-acetyl-alpha-D-muramoyl-L-alanyl-gamma-D-glutamyl-meso-2,6-diaminopimelate + ATP = UDP-N-acetyl-alpha-D-muramoyl-L-alanyl-gamma-D-glutamyl-meso-2,6-diaminopimeloyl-D-alanyl-D-alanine + ADP + phosphate + H(+) [RHEA:28374]
Member: phospho-N-acetylmuramoyl-pentapeptide-transferase (EC 2.7.8.13). Genes: mraY (DFP94_101410, A0A369BP18)
  UDP-N-acetyl-alpha-D-muramoyl-L-alanyl-gamma-D-glutamyl-meso-2,6-diaminopimeloyl-D-alanyl-D-alanine + di-trans,octa-cis-undecaprenyl phosphate = di-trans,octa-cis-undecaprenyl diphospho-N-acetyl-alpha-D-muramoyl-L-alanyl-D-glutamyl-meso-2,6-diaminopimeloyl-D-alanyl-D-alanine + UMP [RHEA:28386]
Member: undecaprenyldiphospho-muramoylpentapeptide beta-N-acetylglucosaminyltransferase (EC 2.4.1.227). Genes: murG (DFP94_102268, A0A369BK76), murG (DFP94_101413, A0A369BQB0)
  di-trans,octa-cis-undecaprenyl diphospho-N-acetyl-alpha-D-muramoyl-L-alanyl-D-glutamyl-meso-2,6-diaminopimeloyl-D-alanyl-D-alanine + UDP-N-acetyl-alpha-D-glucosamine = di-trans,octa-cis-undecaprenyl diphospho-[N-acetyl-alpha-D-glucosaminyl-(1->4)]-N-acetyl-alpha-D-muramoyl-L-alanyl-D-glutamyl-meso-2,6-diaminopimeloyl-D-alanyl-D-alanine + UDP + H(+) [RHEA:31227]
Other members. Genes: DFP94_11777 (A0A369B206), amj (DFP94_102196, A0A369BIP1), DFP94_101461 (A0A369BMP3), DFP94_102460 (A0A369BQ52), DFP94_1011273 (A0A369BQJ8), DFP94_101788 (A0A369BUB2)
